Tricarboxylic acid cycle in Pontibacter diazotrophicus

Class: Carbohydrate metabolism. Proteins placed by automatic annotation (unreviewed entries).

Sub-pathway: (S)-malate from fumarate
Step 1 of 1: fumarate hydratase (EC 4.2.1.2). Genes: fumC (DXT99_14930, A0A3D8LBT2)
  (S)-malate = fumarate + H2O [RHEA:12460]

Sub-pathway: oxaloacetate from (S)-malate (quinone route)
Step 1 of 1: malate dehydrogenase (quinone) (EC 1.1.5.4). Genes: mqo (DXT99_26310, A0A3D8KYU8)
  (S)-malate + a quinone = a quinol + oxaloacetate [RHEA:46012]

Sub-pathway: isocitrate from oxaloacetate
Step 1 of 2: citrate synthase (unknown stereospecificity) (EC 2.3.3.16); citrate (Si)-synthase (EC 2.3.3.1). Genes: DXT99_02025 (A0A3D8LHW0)
  oxaloacetate + acetyl-CoA + H2O = citrate + CoA + H(+) [RHEA:16845]
Step 2 of 2: aconitate hydratase (EC 4.2.1.3). Genes: DXT99_07320 (A0A3D8LEI9)
  citrate = D-threo-isocitrate [RHEA:10336]

Sub-pathway: succinate from succinyl-CoA (ligase route)
Step 1 of 1: succinate--CoA ligase (ADP-forming) (EC 6.2.1.5); succinate--CoA ligase (GDP-forming) (EC 6.2.1.4). Genes: sucC (DXT99_07495, A0A3D8LEZ5), sucD (DXT99_00500, A0A3D8LIH8)
  succinate + ATP + CoA = succinyl-CoA + ADP + phosphate [RHEA:17661]
  GTP + succinate + CoA = succinyl-CoA + GDP + phosphate [RHEA:22120]
